# Lysine degradation - Polynucleobacter tropicus
KEGG pathway ptrp00310
Organism: Polynucleobacter tropicus (Prokaryotes > Bacteria > Betaproteobacteria > Polynucleobacter)
Derived from the reference map by orthology, which does not show that the pathway is active here.
Class: Metabolism > Amino acid metabolism

Reactions
5-Oxopentanoate <=> Glutarate. 5-Oxopentanoate + NAD+ + H2O <=> Glutarate + NADH + H+ (R02401, EC 1.2.1.20). Catalysed by succinate-semialdehyde dehydrogenase / glutarate-semialdehyde dehydrogenase: DCO17_01350.
Glutarate => Glutaryl-CoA. Glutarate + Succinyl-CoA <=> Glutaryl-CoA + Succinate (R13035, EC 2.8.3.-). Catalysed by glutaryl-CoA transferase: DCO17_05580.
Glutaryl-CoA => Crotonoyl-CoA. Glutaryl-CoA + Electron-transferring flavoprotein <=> Crotonoyl-CoA + Reduced electron-transferring flavoprotein + CO2 (R02488, EC 1.3.8.6). Catalysed by glutaryl-CoA dehydrogenase: DCO17_05950.
Crotonoyl-CoA => (S)-3-Hydroxybutanoyl-CoA. (S)-3-Hydroxybutanoyl-CoA <=> Crotonoyl-CoA + H2O (R03026, EC 4.2.1.17). Catalysed by enoyl-CoA hydratase: DCO17_00790.
Acetoacetyl-CoA => Acetyl-CoA. 2 Acetyl-CoA <=> CoA + Acetoacetyl-CoA (R00238, EC 2.3.1.9). Catalysed by acetyl-CoA C-acetyltransferase: DCO17_05440, DCO17_07800.
[Dihydrolipoyllysine-residue succinyltransferase] S-glutaryldihydrolipoyllysine => Glutaryl-CoA. Glutaryl-CoA + Enzyme N6-(dihydrolipoyl)lysine <=> CoA + [Dihydrolipoyllysine-residue succinyltransferase] S-glutaryldihydrolipoyllysine (R02571, EC 2.3.1.61). Catalysed by 2-oxoglutarate dehydrogenase E2 component (dihydrolipoamide succinyltransferase): DCO17_05825.
Enzyme N6-(dihydrolipoyl)lysine => Enzyme N6-(lipoyl)lysine. Enzyme N6-(dihydrolipoyl)lysine + NAD+ <=> Enzyme N6-(lipoyl)lysine + NADH + H+ (R07618, EC 1.8.1.4). Catalysed by dihydrolipoyl dehydrogenase: lpdA (DCO17_05820), lpdA (DCO17_06310).
